Organism: Verrucosispora sioxanthis. Proteins placed by automatic annotation (unreviewed entries).

Sub-pathway: malonyl-CoA from acetyl-CoA
Step 1 of 1: acetyl-CoA carboxytransferase (EC 2.1.3.15). Genes: accA (ENC19_28615, A0A6M1LE48)
  N(6)-carboxybiotinyl-L-lysyl-[protein] + acetyl-CoA = N(6)-biotinyl-L-lysyl-[protein] + malonyl-CoA [RHEA:54728]

Pathway: malonyl-CoA biosynthesis (lipid metabolism) in Verrucosispora sioxanthis.
